L-phenylalanine biosynthesis in Legionella pneumophila subsp. pneumophila str. Philadelphia 1

Class: Amino-acid biosynthesis. Proteins placed by automatic annotation (unreviewed entries).

Sub-pathway: phenylpyruvate from prephenate
Step 1 of 1: prephenate dehydratase (EC 4.2.1.51). Genes: lpg2531 (Q5ZSI6)
  prephenate + H(+) = 3-phenylpyruvate + CO2 + H2O [RHEA:21648]
